Urate degradation in Monosporascus ibericus

Class: Purine metabolism. Proteins placed by automatic annotation (unreviewed entries).

Sub-pathway: (S)-allantoin from urate
Step 1 of 3: factor independent urate hydroxylase (EC 1.7.3.3). Genes: DL764_001986 (A0A4Q4TNW4)
  urate + O2 + H2O = 5-hydroxyisourate + H2O2 [RHEA:21368]
